DNA replication - Ooceraea biroi (clonal raider ant)
KEGG pathway obo03030
Organism: Ooceraea biroi (clonal raider ant) (Eukaryotes > Animals > Insects > Hymenoptera)
The steps and any description are KEGG's general ones. This genome's genes are matched to them by orthology.
Class: Genetic Information Processing > Replication and repair

[Genes]
* mtSSB (105283983): mitochondrial single stranded DNA-binding protein [K03111]
* 105284114: ribonuclease H1 isoform X1 [K03469; EC 3.1.26.4]
* RpA-70 (105282495): replication protein A 70 [K07466]
* PCNA (105281604): proliferating cell nuclear antigen [K04802]
* Dna2 (105276211): DNA replication helicase/nuclease 2 [K10742; EC 5.6.2.3, 3.1.-.-]
* Fen1 (105275694): flap structure-specific endonuclease 1 [K04799; EC 3.1.-.-]
* DNAlig1 (105280257): DNA ligase 1 isoform X1 [K10747; EC 6.5.1.1, 6.5.1.6, 6.5.1.7]
* DNApol-alpha180 (105286192): DNA polymerase alpha catalytic subunit [K02320; EC 2.7.7.7]
* DNApol-alpha73 (105288216): DNA polymerase alpha subunit B isoform X1 [K02321]
* DNApol-alpha50 (105282813): DNA primase small subunit [K02684; EC 2.7.7.102]
* 105283728: DNA primase large subunit [K02685]
* 105284988: DNA primase large subunit isoform X2 [K02685]
* PolD1 (105279222): DNA polymerase delta 1, catalytic subunit [K02327; EC 2.7.7.7]
* 105275569: DNA polymerase delta subunit 2 [K02328]
* 105287989: DNA polymerase delta small subunit [K02328]
* 113563331: DNA polymerase delta subunit 2 [K02328]
* 105283166: DNA polymerase delta subunit 3 [K03504]
* DNApol-epsilon255 (105276607): DNA polymerase epsilon catalytic subunit 1 isoform X1 [K02324; EC 2.7.7.7]
* DNApol-epsilon58 (105275218): DNA polymerase epsilon subunit 2 [K02325; EC 2.7.7.7]
* Chrac-14 (105286815): DNA polymerase epsilon subunit 3 Chrac-14 [K02326; EC 2.7.7.7]
* PolE4 (105281105): DNA polymerase epsilon subunit 4 [K03506; EC 2.7.7.7]
* Mcm2 (105275653): DNA replication licensing factor Mcm2 isoform X2 [K02540; EC 5.6.2.3]
* Mcm3 (105278809): minichromosome maintenance 3 isoform X1 [K02541; EC 5.6.2.3]
* dpa (105277458): disc proliferation abnormal [K02212; EC 5.6.2.3]
* 105279448: DNA replication licensing factor Mcm5 [K02209; EC 5.6.2.3]
* Mcm6 (105277715): minichromosome maintenance 6 [K02542; EC 5.6.2.3]
* Mcm7 (105277642): minichromosome maintenance 7 [K02210; EC 5.6.2.3]
* 105277998: replication protein A 32 kDa subunit [K10739]
* 105284534: uncharacterized protein LOC105284534 isoform X1 [K10740]
* Gnf1 (105277580): germ line transcription factor 1 isoform X1 [K10754]
* RfC4 (105278282): replication factor C subunit RfC4 [K10755]
* 105288114: replication factor C subunit 4 [K10755]
* RfC38 (105279355): replication factor C subunit RfC38 [K10756]
* RfC3 (105284999): replication factor C subunit RfC3 [K10756]
* 105278747: ribonuclease H2 subunit A [K10743; EC 3.1.26.4]
* 105286683: ribonuclease H2 subunit B isoform X1 [K10744]
* 105285585: ribonuclease H2 subunit C isoform X1 [K10745]
